Organism: Eragrostis tef

Inferred computationally, by protein orthology, from the curated rice pathway; names of forms and residue numbers follow that pathway's proteins.

Steps (the source gives no order; links and order are inferred where one step's product is used by another):

(1) Expression of EREBP129
Outputs: Homologues of EREBP129
Compartment: nucleoplasm
Where:
  Homologues of EREBP129 = any of EREBP129 (Et_3A_027262), EREBP129 (Et_3B_031598)
Next: step 8

(2) Expression of OSERF103
Outputs: Homologues of OSERF103
Compartment: nucleoplasm
Where:
  Homologues of OSERF103 = any of Et_1A_009097, Et_1B_013998
Next: step 20

(3) Expression of OSH1
Outputs: Homologues of OSH1
Compartment: nucleoplasm
Where:
  Homologues of OSH1 = any of Et_4B_039609, Et_4A_033674
Next: step 15

(4) Expression of OSH15
Outputs: Homologues of OSH15
Compartment: nucleoplasm
Where:
  Homologues of OSH15 = any of OSH15 (Et_5A_042636), OSH15 (Et_5B_044133)
Next: step 8

(5) Expression of OSTCP18
Outputs: Homologues of OSTCP18
Compartment: nucleoplasm
Where:
  Homologues of OSTCP18 = any of Et_9A_063437, Et_9B_063714
Next: step 6

(6) Expression of LAZY 1
Outputs: Homologues of LAZY1
Compartment: nucleoplasm
Activated by: Homologues of OSTCP18 | Homologues of HSFA2D
Where:
  Homologues of LAZY1 = any of LAZY1 (Et_6B_048554), LAZY1 (Et_6A_046472)
  Homologues of HSFA2D = any of HSFA2D (Et_4A_034108), HSFA2D (Et_4B_038179)

(7) Expression of PCF8
Outputs: Homologues of PCF8
Compartment: nucleoplasm
Where:
  Homologues of PCF8 = any of PCF8 (Et_10B_004133), PCF8 (Et_10A_002003)
Next: step 8

(8) Expression of OSH71
Outputs: Homologues of OSH71
Compartment: nucleoplasm
Activated by: Homologues of EREBP129 | Homologues of PCF8 | Homologues of OSH15 | Homologues of OSH71
Where:
  Homologues of OSH71 = any of OSH71 (Et_9B_064616), OSH71 (Et_9A_062026)

(9) Expression of OSNAC1
Outputs: Homologues of OSNAC1
Compartment: nucleoplasm
Where:
  Homologues of OSNAC1 = any of Et_1B_014457, Et_1A_004824
Next: step 15

(10) Expression of OSWRKY24
Outputs: Homologues of OSWRKY24
Compartment: nucleoplasm
Where:
  Homologues of OSWRKY24 = any of Et_3A_026985, Et_3B_029696
Next: step 15

(11) Expression of OSWRKY71
Outputs: Homologues of OSWRKY71
Compartment: nucleoplasm
Where:
  Homologues of OSWRKY71 = any of Et_1A_009233, Et_1B_014092
Next: step 15

(12) Expression of OSWRKY31
Outputs: Homologues of OSWRKY31
Compartment: nucleoplasm
Where:
  Homologues of OSWRKY31 = any of Et_4B_036654, Et_4A_032467
Next: step 15

(13) Expression of OSWRKY70
Outputs: Homologues of OSWRKY70
Compartment: nucleoplasm
Where:
  Homologues of OSWRKY70 = any of Et_9A_062054, Et_9B_064622
Next: step 15

(14) Expression of OSWRKY74
Outputs: Et_2B_020581
Compartment: nucleoplasm
Next: step 15

(15) Expression of OSBBX6
Outputs: Homologues of OsBBX6
Compartment: nucleoplasm
Activated by: Homologues of OSH1 | Homologues of OSNAC1 | Homologues of OSWRKY24 | Homologues of OSWRKY31 | Homologues of OSWRKY70 | Homologues of OSWRKY71 | Et_2B_020581 | Homologues of WRKY8
Where:
  Homologues of OsBBX6 = any of Et_1B_013294, Et_1A_008465
  Homologues of WRKY8 = any of Et_9B_064807, Et_9A_062267

(16) Expression of RERJ1
Outputs: RERJ1 (Et_7A_051491)
Compartment: nucleoplasm
Next: step 17

(17) RERJ1 homodimerization
Inputs: 2 RERJ1 (Et_7A_051491)
Outputs: RERJ1 homodimer
Compartment: nucleoplasm
Where:
  RERJ1 homodimer = complex of 2 RERJ1 (Et_7A_051491)

(18) Expression of OSERF61
Outputs: Homologues of OSERF61
Compartment: nucleoplasm
Where:
  Homologues of OSERF61 = any of Et_9A_061066, Et_9B_064129
Next: step 20

(19) Expression of OSERF67
Outputs: Homologues of OSERF67
Compartment: nucleoplasm
Where:
  Homologues of OSERF67 = any of Et_5A_040669, Et_5B_045177
Next: step 20

(20) Expression of OSERF104
Outputs: Homologues of OSERF104
Compartment: nucleoplasm
Activated by: Homologues of OSERF67 | Homologues of OSERF103 | Homologues of OSERF104 | Homologues of OSERF61
Where:
  Homologues of OSERF104 = any of Et_8A_057616, Et_8B_060678

(21) LAZY1-BRXL complex formation
Inputs: Homologues of LAZY1 + OsBRXL1/4
Outputs: LAZY1-BRXL1/4
Compartment: plasma membrane
Where:
  OsBRXL1/4 = any of Homologues of OsBRXL1, Homologues of OsBRXL4
  Homologues of OsBRXL1 = any of OsBRXL1 (Et_1B_013070), OsBRXL1 (Et_1A_008251)
  Homologues of OsBRXL4 = any of OsBRXL4 (Et_8A_057645), OsBRXL4 (Et_8B_060001)
  LAZY1-BRXL1/4 = complex of Homologues of LAZY1, OsBRXL1/4
Next: step 22

(22) Localization of LAZY1 in the nucleus
Inputs: LAZY1-BRXL1/4 [plasma membrane]
Outputs: Homologues of LAZY1 [nucleoplasm] + OsBRXL1/4 [cytosol]

(23) Expression of OsJMJ-C4
Outputs: Homologues of OsJMJ-C4
Compartment: nucleoplasm
Where:
  Homologues of OsJMJ-C4 = any of Et_1A_006279, Et_1B_010374

(24) Expression of DCA1
Outputs: Homologues of DCA1
Compartment: nucleoplasm
Where:
  Homologues of DCA1 = any of Et_1B_010901, Et_1A_006023

(25) Expression of Os01g0159300
Outputs: Homologues of Os01g0159300
Compartment: nucleoplasm
Where:
  Homologues of Os01g0159300 = any of Et_3A_026370, Et_3B_030719

(26) Expression of Os02g0646200
Outputs: Homologues of OsBBX6
Compartment: nucleoplasm

(27) Expression of Os02g0713700
Outputs: Homologues of Os02g0713700
Compartment: nucleoplasm
Where:
  Homologues of Os02g0713700 = any of Et_1A_009423, Et_1B_014268

(28) Expression of Os05g0589400
Outputs: Homologues of Os05g0589400
Compartment: nucleoplasm
Where:
  Homologues of Os05g0589400 = any of Et_9A_060952, Et_9B_064778

(29) Expression of NH5
Outputs: NH5 (Et_10A_001133)
Compartment: nucleoplasm

(30) Expression of OSCOL16
Outputs: Homologues of OSCOL16
Compartment: nucleoplasm
Where:
  Homologues of OSCOL16 = any of Et_2A_018781, Et_2B_021884

(31) Expression of OSMYB2
Outputs: Homologues of OSMYB2
Compartment: nucleoplasm
Where:
  Homologues of OSMYB2 = any of Et_4B_039317, Et_4A_032451

(32) Expression of OSMYB61
Outputs: Homologues of OsMYB61
Compartment: nucleoplasm
Where:
  Homologues of OsMYB61 = any of Et_3B_028966, Et_3A_024367

(33) Expression of OSMYB2P-1
Outputs: Homologues of OSMYB2P-1
Compartment: nucleoplasm
Where:
  Homologues of OSMYB2P-1 = any of Et_9B_065192, Et_9A_062626

(34) Expression of HOX12
Outputs: Homologues of HOX12/ OsGT1
Compartment: nucleoplasm
Where:
  Homologues of HOX12/ OsGT1 = any of HOX12/ OsGT1 (Et_4A_034595), HOX12/ OsGT1 (Et_4B_038735)

(35) Expression of OSMPH1
Outputs: OSMPH1 (Et_2A_016941)
Compartment: nucleoplasm

(36) Expression of OSMYB55
Outputs: Homologues of OSMYB55/OsPL
Compartment: nucleoplasm
Where:
  Homologues of OSMYB55/OsPL = any of Et_9B_064994, Et_9A_062423

(37) Expression of OsbHLH96
Outputs: Homologues of OsbHLH96
Compartment: nucleoplasm
Where:
  Homologues of OsbHLH96 = any of Et_4B_038676, Et_4A_034549

(38) Expression of OsYABBY6
Outputs: Homologues of OsYABBY6
Compartment: nucleoplasm
Where:
  Homologues of OsYABBY6 = any of OsYABBY6 (Et_10B_002778), OsYABBY6 (Et_10A_000629)

(39) Expression of OSJAZ3
Outputs: Homologues of OSJAZ3
Compartment: nucleoplasm
Where:
  Homologues of OSJAZ3 = any of OSJAZ3 (Et_8B_060144), OSJAZ3 (Et_8A_058421)

(40) Expression of Os11g0111800
Outputs: Homologues of Os11g0111800
Compartment: nucleoplasm
Where:
  Homologues of Os11g0111800 = any of Et_6A_047255, Et_10B_004224, Et_10A_001276

Participating genes (77): Et_10A_000629, Et_10A_001133, Et_10A_001276, Et_10A_002003, Et_10B_002778, Et_10B_004133, Et_10B_004224, Et_1A_004824, Et_1A_006023, Et_1A_006279, Et_1A_008251, Et_1A_008465, Et_1A_009097, Et_1A_009233, Et_1A_009423, Et_1B_010374, Et_1B_010901, Et_1B_013070, Et_1B_013294, Et_1B_013998, Et_1B_014092, Et_1B_014268, Et_1B_014457, Et_2A_016941, Et_2A_018781, Et_2B_020581, Et_2B_021884, Et_3A_024367, Et_3A_026370, Et_3A_026985, Et_3A_027262, Et_3B_028966, Et_3B_029696, Et_3B_030719, Et_3B_031598, Et_4A_032451, Et_4A_032467, Et_4A_033674, Et_4A_034108, Et_4A_034549, Et_4A_034595, Et_4B_036654, Et_4B_038179, Et_4B_038676, Et_4B_038735, Et_4B_039317, Et_4B_039609, Et_5A_040669, Et_5A_042636, Et_5B_044133, Et_5B_045177, Et_6A_046472, Et_6A_047255, Et_6B_048554, Et_7A_051491, Et_8A_057616, Et_8A_057645, Et_8A_058421, Et_8B_060001, Et_8B_060144, Et_8B_060678, Et_9A_060952, Et_9A_061066, Et_9A_062026, Et_9A_062054, Et_9A_062267, Et_9A_062423, Et_9A_062626, Et_9A_063437, Et_9B_063714, Et_9B_064129, Et_9B_064616, Et_9B_064622, Et_9B_064778, Et_9B_064807, Et_9B_064994, Et_9B_065192

Pathway: Regulation of seed germination and coleoptile growth under submergence and normal gravity environment
Plant Reactome R-ETE-9826782; GO: gravitropism (GO:0009630)

Part of: Gravitropism under normal or artificial gravity environments